Organism: Amborella trichopoda
Source: MapMan bin assignment (PLAZA 5.0)

Genes assigned to this bin (1):
- ATR0626G312

MapMan bin: Photosynthesis > photophosphorylation > photosystem II > assembly > assembly factor (Psb32)
Identifier: 1.1.1.3.12
Parent bin: Photosynthesis > photophosphorylation > photosystem II > assembly
